Organism: Cyphellophora europaea CBS 101466. Proteins placed by automatic annotation (unreviewed entries).

Sub-pathway: (S)-dihydroorotate from bicarbonate
Step 2 of 3: aspartate carbamoyltransferase (EC 2.1.3.2); carbamoyl-phosphate synthase (glutamine-hydrolyzing) (EC 6.3.5.5); carbamoyl-phosphate synthase (ammonia) (EC 6.3.4.16); glutaminase (EC 3.5.1.2). Genes: HMPREF1541_03663 (W2RZ43)
  carbamoyl phosphate + L-aspartate = N-carbamoyl-L-aspartate + phosphate + H(+) [RHEA:20013]
  hydrogencarbonate + L-glutamine + 2 ATP + H2O = carbamoyl phosphate + L-glutamate + 2 ADP + phosphate + 2 H(+) [RHEA:18633]
  hydrogencarbonate + NH4(+) + 2 ATP = carbamoyl phosphate + 2 ADP + phosphate + 2 H(+) [RHEA:18029]
  L-glutamine + H2O = L-glutamate + NH4(+) [RHEA:15889]

Sub-pathway: orotate from (S)-dihydroorotate (quinone route)
Step 1 of 1: dihydroorotate dehydrogenase (quinone) (EC 1.3.5.2). Genes: HMPREF1541_01216 (W2SE72)
  (S)-dihydroorotate + a quinone = orotate + a quinol [RHEA:30187]

Sub-pathway: UMP from orotate
Step 1 of 2: orotate phosphoribosyltransferase (EC 2.4.2.10). Genes: HMPREF1541_01151 (W2SE16)
  orotidine 5'-phosphate + diphosphate = orotate + 5-phospho-alpha-D-ribose 1-diphosphate [RHEA:10380]
Step 2 of 2: orotidine-5'-phosphate decarboxylase (EC 4.1.1.23). Genes: HMPREF1541_08375 (W2RNV3)
  orotidine 5'-phosphate + H(+) = UMP + CO2 [RHEA:11596]

Not placed at a step:
Other members. Genes: HMPREF1541_09261 (W2S9Y1), HMPREF1541_00541 (W2SCD9)

Pathway: UMP biosynthesis via de novo pathway (pyrimidine metabolism) in Cyphellophora europaea CBS 101466.
